Organism: Aegilops umbellulata

Inferred computationally, by protein orthology, from the curated rice pathway; names of forms and residue numbers follow that pathway's proteins.

Steps, following the curated links (steps without a link are placed after those that make their inputs):

Reaction 1: genistein+dimethylallyl-PP->lupiwighteone+diphosphate
Inputs: genistein + DMAPP
Outputs: lupiwighteone + PPi
Location: cytosol
Where:
  DMAPP = prenyl diphosphate
Leads to: step 2, step 3

Reaction 2: genistein+dimethylallyl-PP->isowighteone+diphosphate
Inputs: genistein + DMAPP
Outputs: isowighteone + PPi
Location: cytosol
Leads to: step 3

Reaction 3: genistein+dimethylallyl-PP->wighteone+diphosphate
Inputs: genistein + DMAPP
Outputs: wighteone + PPi
Location: cytosol

Reaction 4: 2'-hydroxygenistein+dimethylallyl-PP->luteone+diphosphate
Inputs: 2'-hydroxygenistein + DMAPP
Outputs: luteone + PPi
Location: cytosol

Reaction 5: 2'-hydroxygenistein+dimethylallyl-PP->phaseoluteone+diphosphate
Inputs: 2'-hydroxygenistein + DMAPP
Outputs: phaseoluteone + PPi
Location: cytosol

Name of the pathway: Wighteone and luteone biosynthesis
Plant Reactome R-AUM-1119472; GO: flavonoid phytoalexin biosynthetic process (GO:0009716)

Parent pathway: Secondary metabolism